Fatty Acid Degradation in Acidibacillus ferrooxidans SLC66
Subsystem of EMBL GEMs Acidibacillus ferrooxidans SLC66, a genome-scale metabolic model of Acidibacillus ferrooxidans SLC66. It holds 3 reactions and 8 genes.
The model file names no subsystems; reactions are grouped by the subsystem or pathway that their identifiers have in BiGG, VMH, KEGG or MetaCyc, so a group may be only a fragment of its pathway.

reaction | equation | compartment | EC | gene rule | PMID
Acyl-CoA dehydrogenase (butanoyl-CoA) | Crotonoyl-CoA + H+ + NADH → Butanoyl-CoA + NAD+ | cytosol | 1.3.99.2 | WP_067560515.1 or WP_067564829.1 or WP_067566340.1 or WP_067567618.1 or WP_067952780.1 | -
Acyl-CoA dehydrogenase (hexanoyl-CoA) | H+ + Trans-Hex-2-enoyl-CoA + NADH → Hexanoyl-CoA (n-C6:0CoA) + NAD+ | cytosol | 1.3.1.44 | WP_067566340.1 or WP_067567618.1 | -
Fatty acid  CoA ligase  tetradecanoate | ATP + CoA + Tetradecanoate (n-C14:0) → AMP + Diphosphate + Tetradecanoyl-CoA (n-C14:0CoA) | cytosol | - | WP_067560672.1 or WP_067561305.1 or WP_067566495.1 | -

Genes: WP_067560515.1, WP_067564829.1, WP_067566340.1, WP_067567618.1, WP_067952780.1, WP_067560672.1, WP_067561305.1, WP_067566495.1